Pathway: Pyruvate metabolism - Protaetiibacter larvae
KEGG pathway lyk00620
Organism: Protaetiibacter larvae (Prokaryotes > Bacteria > Actinomycetota > Protaetiibacter)
The steps and any description are KEGG's general ones. This genome's genes are matched to them by orthology.
Class: Metabolism > Carbohydrate metabolism

## Pyruvate oxidation, pyruvate => acetyl-CoA (module M00307, complete in this genome)
1) Pyruvate + Thiamin diphosphate => 2-(alpha-Hydroxyethyl)thiamine diphosphate. Pyruvate + Thiamin diphosphate <=> 2-(alpha-Hydroxyethyl)thiamine diphosphate + CO2 (R00014, EC 1.2.4.1). Catalysed by pyruvate dehydrogenase E1 component: aceE (FLP23_09470).
2) 2-(alpha-Hydroxyethyl)thiamine diphosphate + Enzyme N6-(lipoyl)lysine <=> [Dihydrolipoyllysine-residue acetyltransferase] S-acetyldihydrolipoyllysine + Thiamin diphosphate (R03270, EC 1.2.4.1). Catalysed by pyruvate dehydrogenase E1 component: aceE.
3) [Dihydrolipoyllysine-residue acetyltransferase] S-acetyldihydrolipoyllysine <=> Acetyl-CoA + Enzyme N6-(dihydrolipoyl)lysine. Acetyl-CoA + Enzyme N6-(dihydrolipoyl)lysine <=> CoA + [Dihydrolipoyllysine-residue acetyltransferase] S-acetyldihydrolipoyllysine (R02569, EC 2.3.1.12). Catalysed by pyruvate dehydrogenase E2 component (dihydrolipoyllysine-residue acetyltransferase): sucB (FLP23_09345).
Alternative to steps 1-3: Pyruvate => Acetyl-CoA. Pyruvate + CoA + NAD+ <=> Acetyl-CoA + CO2 + NADH + H+ (R00209, EC 1.2.1.104). Catalysed by pyruvate dehydrogenase E1 component: aceE; dihydrolipoyl dehydrogenase: lpdA (FLP23_09340); pyruvate dehydrogenase E2 component (dihydrolipoyllysine-residue acetyltransferase): sucB.
4) Enzyme N6-(dihydrolipoyl)lysine <=> Enzyme N6-(lipoyl)lysine. Enzyme N6-(dihydrolipoyl)lysine + NAD+ <=> Enzyme N6-(lipoyl)lysine + NADH + H+ (R07618, EC 1.8.1.4). Catalysed by dihydrolipoyl dehydrogenase: lpdA.

## Phosphate acetyltransferase-acetate kinase pathway, acetyl-CoA => acetate (module M00579, complete in this genome)
1) Acetyl-CoA <=> Acetyl phosphate. Acetyl-CoA + Orthophosphate <=> CoA + Acetyl phosphate (R00230, EC 2.3.1.8). Catalysed by phosphate acetyltransferase: FLP23_06560.
2) Acetyl phosphate <=> Acetate. ATP + Acetate <=> ADP + Acetyl phosphate (R00315, EC 2.7.2.1). Catalysed by acetate kinase: FLP23_06555.

## Further reactions
Oxaloacetate <=> (S)-Malate. (S)-Malate + NAD+ <=> Oxaloacetate + NADH + H+ (R00342, EC 1.1.1.37). Catalysed by malate dehydrogenase: FLP23_04405.
Phosphoenolpyruvate => Pyruvate. ATP + Pyruvate <=> ADP + Phosphoenolpyruvate (R00200, EC 2.7.1.40). Catalysed by pyruvate kinase: pyk (FLP23_08810).
Acetate <=> Acetyl adenylate. ATP + Acetate <=> Diphosphate + Acetyl adenylate (R00316, EC 6.2.1.1). Catalysed by acetyl-CoA synthetase: acs (FLP23_00885), acs (FLP23_02540).
Acetyl adenylate <=> Acetyl-CoA. Acetyl adenylate + CoA <=> AMP + Acetyl-CoA (R00236, EC 6.2.1.1). Catalysed by acetyl-CoA synthetase: acs.
Pyruvate => Oxaloacetate. ATP + Pyruvate + HCO3- <=> ADP + Orthophosphate + Oxaloacetate (R00344, EC 6.4.1.1). Catalysed by pyruvate carboxylase: FLP23_08030.
Acetyl-CoA => Malonyl-CoA. ATP + Acetyl-CoA + HCO3- <=> ADP + Orthophosphate + Malonyl-CoA (R00742, EC 6.4.1.2). Catalysed by acetyl-CoA/propionyl-CoA/long-chain acyl-CoA carboxylase, biotin carboxylase, biotin carboxyl carrier protein: FLP23_00585.
Acetyl-CoA => alpha-Isopropylmalate. alpha-Isopropylmalate + CoA <=> Acetyl-CoA + 3-Methyl-2-oxobutanoic acid + H2O (R01213, EC 2.3.3.13). Catalysed by 2-isopropylmalate synthase: leuA (FLP23_07255).
Phosphoenolpyruvate => Pyruvate. Nucleoside triphosphate + Pyruvate <=> NDP + Phosphoenolpyruvate (R02320, EC 2.7.1.40). Catalysed by pyruvate kinase: pyk.
(S)-Malate <=> Fumarate. (S)-Malate <=> Fumarate + H2O (R01082, EC 4.2.1.2). Catalysed by fumarate hydratase, class II: FLP23_05885.
(S)-Malate <=> Oxaloacetate. (S)-Malate + FAD <=> Oxaloacetate + FADH2 (R01257, EC 1.1.5.4). Catalysed by malate dehydrogenase (quinone): mqo (FLP23_00935).
(S)-Lactate => Pyruvate. (S)-Lactate + 2 Ferricytochrome c <=> Pyruvate + 2 Ferrocytochrome c + 2 H+ (R00196, EC 1.1.2.3). Catalysed by L-lactate dehydrogenase (cytochrome): FLP23_04990.
(S)-Lactate <=> Pyruvate. (S)-Lactate + NAD+ <=> Pyruvate + NADH + H+ (R00703, EC 1.1.1.27). Catalysed by L-lactate dehydrogenase: FLP23_07815.
Acetaldehyde <=> Acetate. Acetaldehyde + NAD+ + H2O <=> Acetate + NADH + H+ (R00710, EC 1.2.1.3). Catalysed by aldehyde dehydrogenase (NAD+): FLP23_10005.

## Modules complete in this genome
Phosphate acetyltransferase-acetate kinase pathway, acetyl-CoA => acetate (M00579)
Pyruvate oxidation, pyruvate => acetyl-CoA (M00307)
